# Vesicle trafficking > post-Golgi trafficking > vesicle tethering > Golgin-mediated tethering > golgin (GC2)

Organism: Malus domestica
Source: MapMan bin assignment (PLAZA 5.0)

Genes assigned to this bin (2):
- MD14G1235400
- MD06G1230800

Identifier: 22.3.4.10.4
Parent bin: Vesicle trafficking > post-Golgi trafficking > vesicle tethering > Golgin-mediated tethering
